Organism: Tripterygium wilfordii
Source: MapMan bin assignment (PLAZA 5.0)

Genes assigned to this bin (1):
- TWI75G0802

MapMan bin: Protein homeostasis > proteolysis > serine-type peptidase activities > chloroplast Clp-type protease complex > adaptor component ClpF
Identifier: 19.4.2.9.7
Parent bin: Protein homeostasis > proteolysis > serine-type peptidase activities > chloroplast Clp-type protease complex
